Pyrroloquinoline quinone biosynthesis in Cohnella xylanilytica

Class: Cofactor biosynthesis. Proteins placed by automatic annotation (unreviewed entries).

Member: pyrroloquinoline-quinone synthase (EC 1.3.3.11). Genes: pqqC (H7B90_05685, A0A841TY93)
  6-(2-amino-2-carboxyethyl)-7,8-dioxo-1,2,3,4,7,8-hexahydroquinoline-2,4-dicarboxylate + 3 O2 = pyrroloquinoline quinone + 2 H2O2 + 2 H2O + H(+) [RHEA:10692]
Member: PqqA peptide cyclase (EC 1.21.98.4). Genes: pqqE (H7B90_05675, A0A841TT74)
  [PQQ precursor protein] + S-adenosyl-L-methionine = E-Y cross-linked-[PQQ precursor protein] + 5'-deoxyadenosine + L-methionine + H(+) [RHEA:56836]
Member: 3',5'-cyclic-nucleotide phosphodiesterase (EC 3.1.4.17). Genes: pqqB (H7B90_05690, A0A841TVB1)
  3',5'-cyclic CMP + H2O = CMP + H(+) [RHEA:72675]
  3',5'-cyclic UMP + H2O = UMP + H(+) [RHEA:70575]
Other members. Genes: pqqA (H7B90_05695, A0A841TXM5), pqqD (H7B90_05680, A0A841TYF7)
